(R)-pantothenate biosynthesis in Bifidobacterium primatium

Class: Cofactor biosynthesis. Proteins placed by automatic annotation (unreviewed entries).

Sub-pathway: (R)-pantoate from 3-methyl-2-oxobutanoate
Step 1 of 2: 3-methyl-2-oxobutanoate hydroxymethyltransferase (EC 2.1.2.11). Genes: panB (CS006_01105, A0A2M9HAG3)
  (6R)-5,10-methylene-5,6,7,8-tetrahydrofolate + 3-methyl-2-oxobutanoate + H2O = 2-dehydropantoate + (6S)-5,6,7,8-tetrahydrofolate [RHEA:11824]

Sub-pathway: beta-alanine from L-aspartate
Step 1 of 1: aspartate 1-decarboxylase (EC 4.1.1.11). Genes: panD (CS006_01115, A0A2M9HAI6)
  L-aspartate + H(+) = beta-alanine + CO2 [RHEA:19497]

Sub-pathway: (R)-pantothenate from (R)-pantoate and beta-alanine
Step 1 of 1: pantoate--beta-alanine ligase (AMP-forming) (EC 6.3.2.1). Genes: panC (CS006_01110, A0A2M9HAG5)
  (R)-pantoate + beta-alanine + ATP = (R)-pantothenate + AMP + diphosphate + H(+) [RHEA:10912]
